Pathway: One carbon pool by folate - Vibrio parahaemolyticus UCM-V493
KEGG pathway vph00670
Organism: Vibrio parahaemolyticus UCM-V493 (Prokaryotes > Bacteria > other Gammaproteobacteria > Vibrio)
Projected from a reference pathway through KEGG orthologs, so not all of it need apply to this organism.
Class: Metabolism > Metabolism of cofactors and vitamins

## C1-unit interconversion, prokaryotes (module M00140, complete in this genome)
1) Tetrahydrofolate <=> 5,10-Methylenetetrahydrofolate. 5,10-Methylenetetrahydrofolate + Glycine + H2O <=> Tetrahydrofolate + L-Serine (R00945, EC 2.1.2.1). Catalysed by glycine hydroxymethyltransferase: VPUCM_20706, VPUCM_2507.
2) 5,10-Methylenetetrahydrofolate <=> 5,10-Methenyltetrahydrofolate. 5,10-Methylenetetrahydrofolate + NADP+ <=> 5,10-Methenyltetrahydrofolate + NADPH (R01220, EC 1.5.1.5). Catalysed by methylenetetrahydrofolate dehydrogenase (NADP+) / methenyltetrahydrofolate cyclohydrolase: VPUCM_0980.
3) 5,10-Methenyltetrahydrofolate <=> 10-Formyltetrahydrofolate. 5,10-Methenyltetrahydrofolate + H2O <=> 10-Formyltetrahydrofolate + H+ (R01655, EC 3.5.4.9). Catalysed by methylenetetrahydrofolate dehydrogenase (NADP+) / methenyltetrahydrofolate cyclohydrolase: VPUCM_0980.
4) 10-Formyltetrahydrofolate <=> Tetrahydrofolate. Tetrahydrofolate + Formate + ATP <=> ADP + Orthophosphate + 10-Formyltetrahydrofolate (R00943, EC 6.3.4.3). Catalysed by formate--tetrahydrofolate ligase: VPUCM_20736.

## Betaine biosynthesis, choline => betaine (module M00555, complete in this genome)
1) Choline => Betaine aldehyde. Choline + Acceptor <=> Betaine aldehyde + Reduced acceptor (R01025, EC 1.1.99.1). Catalysed by choline dehydrogenase: VPUCM_20565.
2) Betaine aldehyde => Betaine. Betaine aldehyde + NAD+ + H2O <=> Betaine + NADH + 2 H+ (R02565, EC 1.2.1.8). Catalysed by betaine-aldehyde dehydrogenase: VPUCM_20564. Alternatively: Betaine aldehyde + NADP+ + H2O <=> Betaine + NADPH + 2 H+ (R02566, EC 1.2.1.8). Catalysed by betaine-aldehyde dehydrogenase: VPUCM_20564.

## Further reactions
L-Methionine => S-Adenosyl-L-methionine. Orthophosphate + Diphosphate + S-Adenosyl-L-methionine <=> ATP + L-Methionine + H2O (R00177, EC 2.5.1.6). Catalysed by S-adenosylmethionine synthetase: VPUCM_2688.
5-Methyltetrahydrofolate <=> Tetrahydrofolate. 5-Methyltetrahydrofolate + L-Homocysteine <=> Tetrahydrofolate + L-Methionine (R00946, EC 2.1.1.13). Catalysed by 5-methyltetrahydrofolate--homocysteine methyltransferase: VPUCM_2821.
Tetrahydrofolate <=> 5,10-Methylenetetrahydrofolate. [Protein]-S8-aminomethyldihydrolipoyllysine + Tetrahydrofolate <=> Dihydrolipoylprotein + 5,10-Methylenetetrahydrofolate + Ammonia (R04125, EC 2.1.2.10). Catalysed by glycine cleavage system T protein (aminomethyltransferase): VPUCM_20708.
5,10-Methylenetetrahydrofolate <=> Dihydrofolate. dUMP + 5,10-Methylenetetrahydrofolate <=> Dihydrofolate + dTMP (R02101, EC 2.1.1.45). Catalysed by thymidylate synthase: VPUCM_0514.
Dihydrofolate <=> Tetrahydrofolate. Tetrahydrofolate + NAD+ <=> Dihydrofolate + NADH + H+ (R00936, EC 1.5.1.3). Catalysed by dihydrofolate reductase: VPUCM_0355.
Dihydrofolate <=> Tetrahydrofolate. Tetrahydrofolate + NADP+ <=> Dihydrofolate + NADPH + H+ (R00939, EC 1.5.1.3). Catalysed by dihydrofolate reductase: VPUCM_0355.
5,10-Methylenetetrahydrofolate => 5-Methyltetrahydrofolate. 5-Methyltetrahydrofolate + NAD+ <=> 5,10-Methylenetetrahydrofolate + NADH + H+ (R07168, EC 1.5.1.54). Catalysed by methylenetetrahydrofolate reductase (NADH): VPUCM_2865.
5,10-Methenyltetrahydrofolate => Folinic acid. Folinic acid <=> 5,10-Methenyltetrahydrofolate + H2O (R02300, EC 2.1.2.10). Catalysed by glycine cleavage system T protein (aminomethyltransferase): VPUCM_20708.
Folinic acid => 5,10-Methenyltetrahydrofolate. ATP + Folinic acid + H+ <=> ADP + Orthophosphate + 5,10-Methenyltetrahydrofolate (R02301, EC 6.3.3.2). Catalysed by 5-formyltetrahydrofolate cyclo-ligase: VPUCM_2673.
5,10-Methenyltetrahydrofolate => Tetrahydrofolate. 5'-Phosphoribosylglycinamide + 5,10-Methenyltetrahydrofolate + H2O <=> 5'-Phosphoribosyl-N-formylglycinamide + Tetrahydrofolate (R04326, EC 2.1.2.2). Catalysed by phosphoribosylglycinamide formyltransferase 1: VPUCM_2373.
10-Formyltetrahydrofolate => Tetrahydrofolate. 10-Formyltetrahydrofolate + H2O <=> Formate + Tetrahydrofolate (R00944, EC 3.5.1.10). Catalysed by formyltetrahydrofolate deformylase: VPUCM_0965.
10-Formyltetrahydrofolate <=> Tetrahydrofolate. 10-Formyltetrahydrofolate + 5'-Phosphoribosylglycinamide <=> Tetrahydrofolate + 5'-Phosphoribosyl-N-formylglycinamide (R04325, EC 2.1.2.2). Catalysed by phosphoribosylglycinamide formyltransferase 1: VPUCM_2373.
10-Formyltetrahydrofolate <=> Tetrahydrofolate. 10-Formyltetrahydrofolate + 1-(5'-Phosphoribosyl)-5-amino-4-imidazolecarboxamide <=> Tetrahydrofolate + 1-(5'-Phosphoribosyl)-5-formamido-4-imidazolecarboxamide (R04560, EC 2.1.2.3). Catalysed by phosphoribosylaminoimidazolecarboxamide formyltransferase / IMP cyclohydrolase: VPUCM_2993.
Folate => Tetrahydrofolate. Tetrahydrofolate + 2 NAD+ <=> Folate + 2 NADH + 2 H+ (R00937, EC 1.5.1.3). Catalysed by dihydrofolate reductase: VPUCM_0355.
Folate => Tetrahydrofolate. Tetrahydrofolate + 2 NADP+ <=> Folate + 2 NADPH + 2 H+ (R00940, EC 1.5.1.3). Catalysed by dihydrofolate reductase: VPUCM_0355.
Folate <=> Dihydrofolate. Dihydrofolate + NAD+ <=> Folate + NADH + H+ (R02235, EC 1.5.1.3). Catalysed by dihydrofolate reductase: VPUCM_0355.
Folate <=> Dihydrofolate. Dihydrofolate + NADP+ <=> Folate + NADPH + H+ (R02236, EC 1.5.1.3). Catalysed by dihydrofolate reductase: VPUCM_0355.

## Other genes on the map
VPUCM_20704: Glycine dehydrogenase [decarboxylating] (glycine cleavage system P protein) [K00281; EC 1.4.4.2]
VPUCM_2603: Glutathione reductase [K00382; EC 1.8.1.4]
VPUCM_20705: Glycine cleavage system H protein [K02437]

## Modules complete in this genome
Tetrahydrofolate biosynthesis, GTP => THF (M00126)
C1-unit interconversion, prokaryotes (M00140)
Betaine biosynthesis, choline => betaine (M00555)
Glycine cleavage system (M00621)
